Peptidoglycan biosynthesis in Flavobacterium luteum

Class: Cell wall biogenesis. Proteins placed by automatic annotation (unreviewed entries).

Member: D-alanine--D-alanine ligase (EC 6.3.2.4). Genes: ddl (F6464_00250, A0A7J5AIW5)
  2 D-alanine + ATP = D-alanyl-D-alanine + ADP + phosphate + H(+) [RHEA:11224]
Member: UDP-N-acetylmuramate dehydrogenase (EC 1.3.1.98). Genes: murB (F6464_11660, A0A7J5ADE4)
  UDP-N-acetyl-alpha-D-muramate + NADP(+) = UDP-N-acetyl-3-O-(1-carboxyvinyl)-alpha-D-glucosamine + NADPH + H(+) [RHEA:12248]
Member: glutamate racemase (EC 5.1.1.3). Genes: murI (F6464_08485, A0A7J5AFG3)
  L-glutamate = D-glutamate [RHEA:12813]
Member: UDP-N-acetylmuramoyl-L-alanine--D-glutamate ligase (EC 6.3.2.9). Genes: murD (F6464_04890, A0A7J5AGT3)
  UDP-N-acetyl-alpha-D-muramoyl-L-alanine + D-glutamate + ATP = UDP-N-acetyl-alpha-D-muramoyl-L-alanyl-D-glutamate + ADP + phosphate + H(+) [RHEA:16429]
Member: UDP-N-acetylglucosamine 1-carboxyvinyltransferase (EC 2.5.1.7). Genes: murA (F6464_13165, A0A7J5A9V4)
  phosphoenolpyruvate + UDP-N-acetyl-alpha-D-glucosamine = UDP-N-acetyl-3-O-(1-carboxyvinyl)-alpha-D-glucosamine + phosphate [RHEA:18681]
Member: UDP-N-acetylmuramate--L-alanine ligase (EC 6.3.2.8). Genes: murC (F6464_04875, A0A7J5AGQ3)
  UDP-N-acetyl-alpha-D-muramate + L-alanine + ATP = UDP-N-acetyl-alpha-D-muramoyl-L-alanine + ADP + phosphate + H(+) [RHEA:23372]
Member: UDP-N-acetylmuramoyl-L-alanyl-D-glutamate--2,6-diaminopimelate ligase (EC 6.3.2.13). Genes: murE (F6464_04900, A0A7J5AHZ0)
  UDP-N-acetyl-alpha-D-muramoyl-L-alanyl-D-glutamate + meso-2,6-diaminopimelate + ATP = UDP-N-acetyl-alpha-D-muramoyl-L-alanyl-gamma-D-glutamyl-meso-2,6-diaminopimelate + ADP + phosphate + H(+) [RHEA:23676]
Member: peptidoglycan glycosyltransferase (EC 2.4.99.28). Genes: mtgA (F6464_08020, A0A7J5AEX8)
  [GlcNAc-(1->4)-Mur2Ac(oyl-L-Ala-gamma-D-Glu-L-Lys-D-Ala-D-Ala)](n)-di-trans,octa-cis-undecaprenyl diphosphate + beta-D-GlcNAc-(1->4)-Mur2Ac(oyl-L-Ala-gamma-D-Glu-L-Lys-D-Ala-D-Ala)-di-trans,octa-cis-undecaprenyl diphosphate = [GlcNAc-(1->4)-Mur2Ac(oyl-L-Ala-gamma-D-Glu-L-Lys-D-Ala-D-Ala)](n+1)-di-trans,octa-cis-undecaprenyl diphosphate + di-trans,octa-cis-undecaprenyl diphosphate + H(+) [RHEA:23708]
Member: UDP-N-acetylmuramoyl-tripeptide--D-alanyl-D-alanine ligase (EC 6.3.2.10). Genes: murF (F6464_14135, A0A7J5A7U3)
  D-alanyl-D-alanine + UDP-N-acetyl-alpha-D-muramoyl-L-alanyl-gamma-D-glutamyl-meso-2,6-diaminopimelate + ATP = UDP-N-acetyl-alpha-D-muramoyl-L-alanyl-gamma-D-glutamyl-meso-2,6-diaminopimeloyl-D-alanyl-D-alanine + ADP + phosphate + H(+) [RHEA:28374]
Member: phospho-N-acetylmuramoyl-pentapeptide-transferase (EC 2.7.8.13). Genes: mraY (F6464_04895, A0A7J5AGI6)
  UDP-N-acetyl-alpha-D-muramoyl-L-alanyl-gamma-D-glutamyl-meso-2,6-diaminopimeloyl-D-alanyl-D-alanine + di-trans,octa-cis-undecaprenyl phosphate = di-trans,octa-cis-undecaprenyl diphospho-N-acetyl-alpha-D-muramoyl-L-alanyl-D-glutamyl-meso-2,6-diaminopimeloyl-D-alanyl-D-alanine + UMP [RHEA:28386]
Member: undecaprenyldiphospho-muramoylpentapeptide beta-N-acetylglucosaminyltransferase (EC 2.4.1.227). Genes: murG (F6464_04880, A0A7J5AGH5)
  di-trans,octa-cis-undecaprenyl diphospho-N-acetyl-alpha-D-muramoyl-L-alanyl-D-glutamyl-meso-2,6-diaminopimeloyl-D-alanyl-D-alanine + UDP-N-acetyl-alpha-D-glucosamine = di-trans,octa-cis-undecaprenyl diphospho-[N-acetyl-alpha-D-glucosaminyl-(1->4)]-N-acetyl-alpha-D-muramoyl-L-alanyl-D-glutamyl-meso-2,6-diaminopimeloyl-D-alanyl-D-alanine + UDP + H(+) [RHEA:31227]
Other members. Genes: F6464_00400 (A0A7J5AIY9)
